Organism: Chlamydomonas reinhardtii
Source: MapMan bin assignment (MapMan 3, JGI v5.5)

Methionine (4):
- CHLRE_01g015700v5 (uncharacterized protein)
- CHLRE_06g305850v5 (uncharacterized protein)
- CHLRE_08g362700v5 (uncharacterized protein)
- CHLRE_10g446300v5 (uncharacterized protein)

MapMan bin: protein > degradation;amino acid metabolism > synthesis > aspartate family
Parent bin: protein > degradation;amino acid metabolism > synthesis
Child terms with annotated genes: protein > degradation;amino acid metabolism > synthesis > aspartate family > methionine (4)
